A KEGG organism pathway
Organism: Thiorhodovibrio litoralis (Prokaryotes > Bacteria > other Gammaproteobacteria > Thiorhodovibrio)
Projected from a reference pathway through KEGG orthologs, so not all of it need apply to this organism.

Reaction sequence 1 (genes listed for only part of it)
Step 1: D-Glucose 1-phosphate => UDP-glucose. UTP + D-Glucose 1-phosphate <=> Diphosphate + UDP-glucose (R00289, EC 2.7.7.9). Catalysed by UTP--glucose-1-phosphate uridylyltransferase: gtaB (Thiosp_03917).
Step 2: UDP-glucose => Amylose. Reaction R00292. No gene is listed for this step.
Step 3: From the substrate of step 1: D-Glucose 1-phosphate => ADP-glucose. ATP + D-Glucose 1-phosphate <=> Diphosphate + ADP-glucose (R00948, EC 2.7.7.27). Catalysed by glucose-1-phosphate adenylyltransferase: glgC_1 (Thiosp_01395), glgC_2 (Thiosp_02353), glgC_3 (Thiosp_02693).
Step 4: ADP-glucose => Amylose. ADP-glucose + Amylose <=> ADP + Amylose (R02421, EC 2.4.1.21). Catalysed by starch synthase: glgA2_1 (Thiosp_01201), glgA2_2 (Thiosp_04308), glgA (Thiosp_04367).
Step 5: Amylose <=> Starch (R02110, EC 2.4.1.18). Catalysed by 1,4-alpha-glucan branching enzyme: glgB_1 (Thiosp_01777), glgB_2 (Thiosp_04309).

Reaction sequence 2 (genes listed for only part of it)
Step 1: D-Glucose 1-phosphate => ADP-glucose. Reaction R00948 (glgC_1, glgC_2, glgC_3), as in step 3 of reaction sequence 1.
Step 2: ADP-glucose => Amylose. Reaction R02421 (glgA2_1, glgA2_2, glgA), as in step 4 of reaction sequence 1.
Step 3: Amylose => Starch. Reaction R02110 (glgB_1, glgB_2), as in step 5 of reaction sequence 1.
Step 4: Starch => Maltodextrin. Starch + n H2O <=> (n+1) Maltodextrin (R11261, EC 3.2.1.68). Catalysed by isoamylase: glgX (Thiosp_02473).
Step 5: Maltodextrin <=> 1-alpha-D-[(1->4)-alpha-D-Glucosyl](n-1)-alpha-D-glucopyranoside. Reaction R01824. No gene is listed for this step.
Step 6: 1-alpha-D-[(1->4)-alpha-D-Glucosyl](n-1)-alpha-D-glucopyranoside => alpha,alpha-Trehalose. 1-alpha-D-[(1->4)-alpha-D-Glucosyl](n-1)-alpha-D-glucopyranoside + H2O <=> alpha,alpha-Trehalose + Maltodextrin (R11256, EC 3.2.1.141). Catalysed by maltooligosyltrehalose trehalohydrolase: treZ (Thiosp_01401).

Reaction sequence 3
Step 1: Starch => D-Glucose 1-phosphate. Starch + Orthophosphate <=> Amylose + D-Glucose 1-phosphate (R02111, EC 2.4.1.1). Catalysed by glycogen phosphorylase: malP_1 (Thiosp_01911), malP_2 (Thiosp_02769); 4-alpha-glucanotransferase: malQ (Thiosp_01776); 4-alpha-glucanotransferase: Thiosp_03621.
Step 2: D-Glucose 1-phosphate <=> D-Glucose 6-phosphate (R08639, EC 5.4.2.2). Catalysed by phosphoglucomutase: pgm (Thiosp_00530); phosphomannomutase / phosphoglucomutase: algC (Thiosp_00615).

Further reactions
- D-Glucose 1-phosphate => CDP-glucose. CTP + D-Glucose 1-phosphate <=> Diphosphate + CDP-glucose (R00956, EC 2.7.7.33). Catalysed by glucose-1-phosphate cytidylyltransferase: rfbF (Thiosp_00150).
- D-Glucose => D-Glucose 6-phosphate. ATP + D-Glucose <=> ADP + D-Glucose 6-phosphate (R00299, EC 2.7.1.2). Catalysed by glucokinase: glk (Thiosp_01044).
- D-Glucose 6-phosphate <=> D-Fructose 6-phosphate (R00771, EC 5.3.1.9). Catalysed by glucose-6-phosphate isomerase: pgi (Thiosp_04369).
- alpha-Maltose 1-phosphate => Amylose. alpha-Maltose 1-phosphate + Amylose(n) <=> Orthophosphate + Amylose(n+2) (R09994, EC 2.4.99.16). Catalysed by starch synthase (maltosyl-transferring): glgE1 (Thiosp_00829).
- Maltose => D-Glucose + Amylose. Amylose + n D-Glucose <=> n Maltose (R05196, EC 2.4.1.25). Catalysed by 4-alpha-glucanotransferase: malQ; 4-alpha-glucanotransferase: Thiosp_03621.
- UDP-glucose => Sucrose 6'-phosphate. UDP-glucose + D-Fructose 6-phosphate <=> UDP + Sucrose 6'-phosphate (R00766, EC 2.4.1.14). Catalysed by sucrose-phosphate synthase: mfpsA_2 (Thiosp_04521).
- Sucrose 6'-phosphate => Sucrose. Sucrose 6'-phosphate + H2O <=> Sucrose + Orthophosphate (R00805, EC 3.1.3.24). Catalysed by sucrose-6-phosphatase: mfppA (Thiosp_04812).
- D-Fructose => D-Fructose 6-phosphate. ATP + D-Fructose <=> ADP + D-Fructose 6-phosphate (R00760, EC 2.7.1.4). Catalysed by fructokinase: kdgK (Thiosp_00204).
- D-Fructose + UDP-glucose => Sucrose. UDP-glucose + D-Fructose <=> UDP + Sucrose (R00806, EC 2.4.1.13). Catalysed by sucrose synthase: mfpsA_1 (Thiosp_00203).
- Sucrose => D-Fructose + Amylose. Sucrose + Amylose <=> D-Fructose + Amylose (R01823, EC 2.4.1.4). Catalysed by amylosucrase: ams (Thiosp_03459).
- UDP-glucose => Cellulose. UDP-glucose + Cellulose <=> UDP + Cellulose (R02889, EC 2.4.1.12). Catalysed by cellulose synthase (UDP-forming): bcsA_1 (Thiosp_00520).

Name of this pathway: Starch and sucrose metabolism - Thiorhodovibrio litoralis
KEGG pathway tlr00500
Class: Metabolism > Carbohydrate metabolism

Modules complete in this genome
- Glycogen biosynthesis, glucose-1P => glycogen/starch (M00854)
